A KEGG organism pathway
Organism: Peromyscus maniculatus bairdii (prairie deer mouse) (Eukaryotes > Animals > Mammals > Rodents)
Genes are placed on KEGG's reference pathway by orthology. The organism may not use every step.
Only part of this genome's gene assignments is listed here.

Reaction sequence 1:
Step 1: Uracil <=> 5,6-Dihydrouracil. 5,6-Dihydrouracil + NADP+ <=> Uracil + NADPH + H+ (R00978, EC 1.3.1.2). Catalysed by dihydropyrimidine dehydrogenase (NADP+): Dpyd (102921529).
Step 2: 5,6-Dihydrouracil <=> 3-Ureidopropionate. 5,6-Dihydrouracil + H2O <=> 3-Ureidopropionate (R02269, EC 3.5.2.2). Catalysed by dihydropyrimidinase: Dpys (102907061).
Step 3: 3-Ureidopropionate <=> beta-Alanine. 3-Ureidopropionate + H2O <=> beta-Alanine + CO2 + Ammonia (R00905, EC 3.5.1.6). Catalysed by beta-ureidopropionase: Upb1 (102925260).
Step 4: New starting compound: Thymine => (R)-5,6-Dihydrothymine. (R)-5,6-Dihydrothymine + NADP+ <=> Thymine + NADPH + H+ (R01415, EC 1.3.1.2). Catalysed by dihydropyrimidine dehydrogenase (NADP+): Dpyd.
Step 5: (R)-5,6-Dihydrothymine => (R)-3-Ureidoisobutyrate. (R)-5,6-Dihydrothymine + H2O <=> (R)-3-Ureidoisobutyrate (R03055, EC 3.5.2.2). Catalysed by dihydropyrimidinase: Dpys.
Step 6: (R)-3-Ureidoisobutyrate => (R)-3-Amino-2-methylpropanoate. (R)-3-Ureidoisobutyrate + H2O <=> (R)-3-Amino-2-methylpropanoate + CO2 + Ammonia (R04666, EC 3.5.1.6). Catalysed by beta-ureidopropionase: Upb1.

Reaction sequence 2 (genes listed for only part of it):
Step 1: Propanoyl-CoA <=> Propenoyl-CoA. Electron-transferring flavoprotein + Propanoyl-CoA <=> Reduced electron-transferring flavoprotein + Propenoyl-CoA (R04432, EC 1.3.8.1). Catalysed by butyryl-CoA dehydrogenase: Acads (102907913). Alternatively: Propanoyl-CoA + Oxygen <=> Propenoyl-CoA + Hydrogen peroxide (R12356, EC 1.3.3.6). Catalysed by acyl-CoA oxidase: Acox1 (102912524), Acox3 (102924658).
Step 2: Propenoyl-CoA <=> 3-Hydroxypropionyl-CoA. 3-Hydroxypropionyl-CoA <=> Propenoyl-CoA + H2O (R03045, EC 4.2.1.17). Catalysed by enoyl-CoA hydratase: Echs1 (102918810); enoyl-CoA hydratase / 3-hydroxyacyl-CoA dehydrogenase / 3,2-trans-enoyl-CoA isomerase: Ehhadh (102908583); enoyl-CoA hydratase / long-chain 3-hydroxyacyl-CoA dehydrogenase: Hadha (102911658).
Step 3: 3-Hydroxypropionyl-CoA <=> 3-Hydroxypropanoate. 3-Hydroxypropanoate + CoA <=> 3-Hydroxypropionyl-CoA + H2O (R03158, EC 3.1.2.4). Catalysed by 3-hydroxyisobutyryl-CoA hydrolase: Hibch (102912531).
Step 4: 3-Hydroxypropanoate <=> 3-Oxopropanoate. Reaction R01608.
Step 5: 3-Oxopropanoate => Acetyl-CoA. 3-Oxopropanoate + CoA + NAD+ <=> Acetyl-CoA + CO2 + NADH + H+ (R00705, EC 1.2.1.18, 1.2.1.27). Catalysed by malonate-semialdehyde dehydrogenase (acetylating) / methylmalonate-semialdehyde dehydrogenase: Aldh6a1 (102926931). Alternatively: 3-Oxopropanoate + CoA + NADP+ <=> Acetyl-CoA + CO2 + NADPH + H+ (R00706, EC 1.2.1.18). Catalysed by malonate-semialdehyde dehydrogenase (acetylating) / methylmalonate-semialdehyde dehydrogenase: Aldh6a1.

Further reactions:
* beta-Alanine <=> 3-Oxopropanoate. beta-Alanine + 2-Oxoglutarate <=> 3-Oxopropanoate + L-Glutamate (R00908, EC 2.6.1.19). Catalysed by 4-aminobutyrate aminotransferase / (S)-3-amino-2-methylpropionate transaminase: Abat (102916037).
* beta-Alanine <=> beta-Alanyl-L-lysine. ATP + L-Lysine + beta-Alanine <=> ADP + Orthophosphate + beta-Alanyl-L-lysine (R00910, EC 6.3.2.11). Catalysed by carnosine synthase: Carns1 (102910675).
* beta-Alanine => beta-Alanyl-L-arginine. ATP + L-Arginine + beta-Alanine <=> ADP + Orthophosphate + beta-Alanyl-L-arginine (R00912, EC 6.3.2.11). Catalysed by carnosine synthase: Carns1.
* beta-Alanine => Carnosine. ATP + L-Histidine + beta-Alanine <=> ADP + Orthophosphate + Carnosine (R01164, EC 6.3.2.11). Catalysed by carnosine synthase: Carns1.
* Carnosine => beta-Alanine + L-Histidine. Carnosine + H2O <=> beta-Alanine + L-Histidine (R01166, EC 3.4.13.18, 3.4.13.20). Catalysed by beta-Ala-His dipeptidase: Cndp1 (102925406); cytosolic nonspecific dipeptidase: Cndp2 (102924475).
* beta-Alanine => beta-Alanyl-N(pi)-methyl-L-histidine. ATP + N(pi)-Methyl-L-histidine + beta-Alanine <=> ADP + Orthophosphate + beta-Alanyl-N(pi)-methyl-L-histidine (R03286, EC 6.3.2.11). Catalysed by carnosine synthase: Carns1.
* beta-Alanyl-N(pi)-methyl-L-histidine => beta-Alanine. beta-Alanyl-N(pi)-methyl-L-histidine + H2O <=> beta-Alanine + N(pi)-Methyl-L-histidine (R03288, EC 3.4.13.20). Catalysed by beta-Ala-His dipeptidase: Cndp1.
* L-Aspartate => beta-Alanine. L-Aspartate <=> beta-Alanine + CO2 (R00489, EC 4.1.1.15). Catalysed by glutamate decarboxylase: Gad2 (102921469), Gad1 (102926878).
* Malonyl-CoA => Acetyl-CoA. Malonyl-CoA <=> Acetyl-CoA + CO2 (R00233, EC 4.1.1.9). Catalysed by malonyl-CoA decarboxylase: Mlycd (102925095).
* 3-Aminopropanal => beta-Alanine. 3-Aminopropanal + NAD+ + H2O <=> beta-Alanine + NADH + H+ (R00904, EC 1.2.1.3). Catalysed by aldehyde dehydrogenase (NAD+): Aldh3a2 (102908721), Aldh2 (102922105), Aldh1b1 (102924712); aldehyde dehydrogenase family 9 member A1: Aldh9a1 (102913414); aldehyde dehydrogenase family 7 member A1: Aldh7a1 (102923309).
* 4-Aminobutyraldehyde => 4-Aminobutanoate. 4-Aminobutyraldehyde + NAD+ + H2O <=> 4-Aminobutanoate + NADH + H+ (R02549, EC 1.2.1.3). Catalysed by aldehyde dehydrogenase (NAD+): Aldh3a2, Aldh2, Aldh1b1; aldehyde dehydrogenase family 9 member A1: Aldh9a1; aldehyde dehydrogenase family 7 member A1: Aldh7a1.
* 1,3-Diaminopropane => 3-Aminopropanal. 1,3-Diaminopropane + Oxygen + H2O <=> 3-Aminopropanal + Ammonia + Hydrogen peroxide (R03139, EC 1.4.3.21). Catalysed by primary-amine oxidase: Aoc2 (102910821), Aoc3 (102911346).

This pathway is beta-Alanine metabolism - Peromyscus maniculatus bairdii (prairie deer mouse).
KEGG pathway pmav00410
Class: Metabolism > Metabolism of other amino acids

Modules complete in this genome:
* Pyrimidine degradation, uracil => beta-alanine, thymine => 3-aminoisobutanoate (M00046)
